# 26 > 5 > 1 > 3

Organism: Solanum tuberosum
Source: MapMan bin assignment (Mercator4 v7, UniTato)

Genes assigned to this bin (1):
- Soltu.DM.02G013430

Identifier: 26.5.1.3
Parent bin: 26 > 5 > 1
